Pathway: Butanoate metabolism - Komagataeibacter oboediens
KEGG pathway koi00650
Organism: Komagataeibacter oboediens (Prokaryotes > Bacteria > Alphaproteobacteria > Komagataeibacter)
Derived from the reference map by orthology, which does not show that the pathway is active here.
Class: Metabolism > Carbohydrate metabolism

## GABA (gamma-Aminobutyrate) shunt (module M00027, partly present)
1) L-Glutamate => 4-Aminobutanoate. Reaction R00261. No gene is listed for this step.
2) 4-Aminobutanoate <=> Succinate semialdehyde. 4-Aminobutanoate + Pyruvate <=> Succinate semialdehyde + L-Alanine (R10178, EC 2.6.1.96). Catalysed by 4-aminobutyrate---pyruvate transaminase: LV478_02865.
3) Succinate semialdehyde => Succinate. Succinate semialdehyde + NAD+ + H2O <=> Succinate + NADH + H+ (R00713, EC 1.2.1.16). Catalysed by succinate-semialdehyde dehydrogenase / glutarate-semialdehyde dehydrogenase: LV478_12040, LV478_12710, LV478_13005, LV478_14885, LV478_16810, LV478_18430, LV478_00165. Alternatively: Succinate semialdehyde + NADP+ + H2O <=> Succinate + NADPH + H+ (R00714, EC 1.2.1.16, 1.2.1.79). Catalysed by succinate-semialdehyde dehydrogenase / glutarate-semialdehyde dehydrogenase: LV478_12040, LV478_12710, LV478_13005, LV478_14885, LV478_16810, LV478_18430, LV478_00165.

## Further reactions
Succinate <=> Fumarate. Quinone + Succinate <=> Hydroquinone + Fumarate (R02164, EC 1.3.5.1). Catalysed by succinate dehydrogenase flavoprotein subunit: sdhA (LV478_06305); succinate dehydrogenase iron-sulfur subunit: LV478_06300; succinate dehydrogenase cytochrome b subunit: sdhC (LV478_06315); succinate dehydrogenase membrane anchor subunit: sdhD (LV478_06310).
Pyruvate => (S)-2-Acetolactate. (S)-2-Acetolactate + CO2 <=> 2 Pyruvate (R00226, EC 2.2.1.6). Catalysed by acetolactate synthase I/II/III large subunit: alsS (LV478_03950), ilvB (LV478_05170); acetolactate synthase I/III small subunit: ilvN (LV478_05165).
(S)-2-Acetolactate => (R)-Acetoin. (S)-2-Acetolactate <=> (R)-Acetoin + CO2 (R02948, EC 4.1.1.5). Catalysed by acetolactate decarboxylase: budA (LV478_03955).
(R)-Acetoin <=> (R,R)-Butane-2,3-diol. (R,R)-Butane-2,3-diol + NAD+ <=> (R)-Acetoin + NADH + H+ (R02946, EC 1.1.1.4). Catalysed by meso-butanediol dehydrogenase / (S,S)-butanediol dehydrogenase / diacetyl reductase: LV478_11515.
Diacetyl => (R)-Acetoin. (R)-Acetoin + NAD+ <=> Diacetyl + NADH + H+ (R02855, EC 1.1.1.303). Catalysed by meso-butanediol dehydrogenase / (S,S)-butanediol dehydrogenase / diacetyl reductase: LV478_11515.
Diacetyl => (S)-Acetoin. Diacetyl + NADH + H+ <=> (S)-Acetoin + NAD+ (R09078, EC 1.1.1.304). Catalysed by meso-butanediol dehydrogenase / (S,S)-butanediol dehydrogenase / diacetyl reductase: LV478_11515.
(S)-Acetoin <=> (S,S)-Butane-2,3-diol. (S,S)-Butane-2,3-diol + NAD+ <=> (S)-Acetoin + NADH + H+ (R03707, EC 1.1.1.76). Catalysed by meso-butanediol dehydrogenase / (S,S)-butanediol dehydrogenase / diacetyl reductase: LV478_11515.
Succinyl-CoA <=> Succinate. Succinyl-CoA + Acetate <=> Acetyl-CoA + Succinate (R10343, EC 2.8.3.18). Catalysed by succinyl-CoA:acetate CoA-transferase: LV478_15535.
meso-2,3-Butanediol <=> (R)-Acetoin. meso-2,3-Butanediol + NAD+ <=> (R)-Acetoin + NADH + H+ (R10505, EC 1.1.1.-). Catalysed by meso-butanediol dehydrogenase / (S,S)-butanediol dehydrogenase / diacetyl reductase: LV478_11515.
